Protein lipoylation via endogenous pathway in Grimontia celer

Class: Protein modification. Proteins placed by automatic annotation (unreviewed entries).

Sub-pathway: protein N(6)-(lipoyl)lysine from octanoyl-[acyl-carrier-protein]
Step 1 of 2: lipoyl(octanoyl) transferase (EC 2.3.1.181). Genes: lipB (GCE9029_00181, A0A128ET79)
  octanoyl-[ACP] + L-lysyl-[protein] = N(6)-octanoyl-L-lysyl-[protein] + holo-[ACP] + H(+) [RHEA:17665]
Step 2 of 2: lipoyl synthase (EC 2.8.1.8). Genes: lipA (GCE9029_00180, A0A128ERX7)
  [[Fe-S] cluster scaffold protein carrying a second [4Fe-4S](2+) cluster] + N(6)-octanoyl-L-lysyl-[protein] + 2 oxidized [2Fe-2S]-[ferredoxin] + 2 S-adenosyl-L-methionine + 4 H(+) = [[Fe-S] cluster scaffold protein] + N(6)-[(R)-dihydrolipoyl]-L-lysyl-[protein] + 4 Fe(3+) + 2 hydrogen sulfide + 2 5'-deoxyadenosine + 2 L-methionine + 2 reduced [2Fe-2S]-[ferredoxin] [RHEA:16585]
